Pathway: Exopolysaccharide biosynthesis - Trichlorobacter ammonificans
KEGG pathway tamm00543
Organism: Trichlorobacter ammonificans (Prokaryotes > Bacteria > Thermodesulfobacteriota > Trichlorobacter)
Derived from the reference map by orthology, which does not show that the pathway is active here.
Class: Metabolism > Glycan biosynthesis and metabolism

Extracellular polysaccharides or exopolysaccharides (EPS) are diverse macromolecules synthesized by microorganisms and secreted into the surrounding environment. Major parts of biofilms for bacterial communities are formed by exopolysaccharides, such as colonic acid, alginate, Psl polysaccharide, poly-N-acetyl-glucosamine and vibrio polysaccharide. Other examples of EPSs include amylovoran and stewartan in plant-pathogenic bacteria, as well as industrially used xanthan.

## Genes
- GEAMG1_0673: Glycosyl transferase group 1 [K16703; EC 2.4.-.-]
- cysE (GEAMG1_1623): Serine acetyltransferase [K00640; EC 2.3.1.30]
- cysE (GEAMG1_2157): serine acetyltransferase [K00640; EC 2.3.1.30]
